AMP biosynthesis via de novo pathway in Aureimonas phyllosphaerae

Class: Purine metabolism. Proteins placed by automatic annotation (unreviewed entries).

Sub-pathway: AMP from IMP
Step 1 of 2: adenylosuccinate synthase (EC 6.3.4.4). Genes: purA (GGR05_000546, A0A7W6BTJ8)
  IMP + L-aspartate + GTP = N(6)-(1,2-dicarboxyethyl)-AMP + GDP + phosphate + 2 H(+) [RHEA:15753]
Step 2 of 2: adenylosuccinate lyase (EC 4.3.2.2). Genes: GGR05_001392 (A0A7W6FTK4)
  N(6)-(1,2-dicarboxyethyl)-AMP = fumarate + AMP [RHEA:16853]
  (2S)-2-[5-amino-1-(5-phospho-beta-D-ribosyl)imidazole-4-carboxamido]succinate = 5-amino-1-(5-phospho-beta-D-ribosyl)imidazole-4-carboxamide + fumarate [RHEA:23920]
